# Nitrogen metabolism - Frederiksenia canicola
KEGG pathway fcl00910
Organism: Frederiksenia canicola (Prokaryotes > Bacteria > other Gammaproteobacteria > Frederiksenia)
Genes are placed on KEGG's reference pathway by orthology. The organism may not use every step.
Class: Metabolism > Energy metabolism

The biological process of the nitrogen cycle is a complex interplay among different microorganisms catalyzing different reactions, where nitrogen is found in various oxidation states ranging from +5 in nitrate to -3 in ammonia. The core nitrogen cycle involves four reduction pathways and two oxidation pathways. Nitrogen fixation is the process of reducing atmospheric molecular nitrogen to ammonia, a biologically useful reduced form incorporated into amino acids and other vital compounds. The ability of fixing atmospheric nitrogen by the nitrogenase enzyme complex is present in restricted prokaryotes (diazotrophs). The other reduction pathways are assimilatory nitrate reduction and dissimilatory nitrate reduction both for conversion to ammonia, and denitrification. Denitrification is a respiration in which nitrate or nitrite is reduced as a terminal electron acceptor under low oxygen or anoxic conditions, producing gaseous nitrogen compounds (N2, NO and N2O) to the atmosphere. The two oxidation pathways are nitrification and anaerobic ammonium oxidation (anammox). Nitrification is the oxidation of ammonia (NH3) with oxygen into nitrite followed by the oxidation of nitrite into nitrate. The first step is performed by ammonia-oxidizing microorganisms (e.g., Nitrosomonas and Nitrosococcus) and the second step by nitrite-oxidizing microorganisms (e.g., Nitrobacter). Anammox is a biochemical process of oxidizing ammonium (NH4+) into dinitrogen gas (N2) using nitrite as an electron acceptor. It occurs in the anammoxosome, a membrane bound compartment inside the cytoplasm, of anammox bacteria (e.g., Planctomycetes).

Dissimilatory nitrate reduction, nitrate => ammonia (module M00530, partly present)
(1) Nitrate => Nitrite. Nitrite + Acceptor + H2O <=> Nitrate + Reduced acceptor (R00798, EC 1.7.99.-). Catalysed by nitrate reductase (cytochrome): A4G17_04225; nitrate reductase (cytochrome), electron transfer subunit: A4G17_04240. Alternatively: 2 Ferrocytochrome + Nitrate <=> 2 Ferricytochrome + Nitrite + H2O (R03071, EC 1.9.6.1). Catalysed by nitrate reductase (cytochrome): A4G17_04225.
(2) Nitrite => Ammonia. Ammonia + 2 H2O + 6 Ferricytochrome c <=> Nitrite + 6 Ferrocytochrome c + 6 H+ (R05712, EC 1.7.2.2). Catalysed by nitrite reductase (cytochrome c-552): nitrite reductase (cytochrome (A4G17_00835).

Further reactions
- Ammonia => L-Glutamine. ATP + L-Glutamate + Ammonia <=> ADP + Orthophosphate + L-Glutamine (R00253, EC 6.3.1.2). Catalysed by glutamine synthetase: A4G17_03285.
- L-Glutamate <=> Ammonia. L-Glutamate + NADP+ + H2O <=> 2-Oxoglutarate + Ammonia + NADPH + H+ (R00248, EC 1.4.1.4). Catalysed by glutamate dehydrogenase (NADP+): A4G17_08740.
- CO2 => HCO3-. HCO3- + H+ <=> CO2 + H2O (R10092, EC 4.2.1.1). Catalysed by carbonic anhydrase: A4G17_08200.
